Organism: Lupinus albus
Source: MapMan bin assignment (PLAZA 5.0)

Genes assigned to this bin (1):
- Lalb_Chr10g0101241

MapMan bin: Cell wall organisation > sporopollenin > biosynthesis > long-chain fatty acid hydroxylase
Identifier: 21.8.1.8
Parent bin: Cell wall organisation > sporopollenin > biosynthesis
